Regulon: KAN2 targets
Species: Arabidopsis thaliana
Database: PlantRegMap
Transcription factor gene: AT1G32240
Family: G2-like
Product: Homeodomain-like superfamily protein
Method: promoter motif matches that lie in conserved elements or pass the FunTFBS conservation filter

Targets with a functional binding site (FunTFBS) (16):
AT1G32000, AT1G56423, AT2G20970, AT2G41710, AT3G60040, BZO2H1, DGK3, FBA8, GLR3.4, HCF153, MYR2, PAP11, PPCK1, SNRK2.3, SPX2, TPI

Targets with a motif in a conserved element (72):
AT3G45440, AT3G24330, PHO2, TRM24, A/N-InvB, FAP2, AT5G60680, MBD10, SGR2, G3Pp3, TTA2, PLDALPHA3, AT5G03545, AT2G35070, NRAMP2, HDA08, AT3G19970, AT2G34585, NDB4, AT5G14600, UGT84A2, ATCG00905, AT1G23120, AT2G32070, CBL1,
AT4G02950, RHD1, iPGAM1, ATCG01230, TGA3, PGSIP3, AT3G20270, AT4G36850, MGD1, PPCK2, AT1G73170, NHX4, UKL2, FHL, PS2, GDPD6, AT3G20260, AT3G63510, TBP1, AT1G08310, PHT1;4, AT5G18910, AT1G70900, AT5G20870, BGLU27,
AT3G53560, GAPC1, AT2G07772, TRM23, AT5G63130, SEP3, SRG3, AT5G18920, ATMG00810, SPS1F, AT1G48570, AT5G37670, AT2G44010, AT4G13800, NRAMP5, ZAT6, AT2G33550, SOT12, CRT3, AT2G20805, PGM, SPX1
